MapMan bin: Multi-process regulation > circadian clock system > morning element regulation > activation factor (LWD)
Species: Arabidopsis thaliana
Database: MapMan bin assignment (MapMan store resource 532)
Identifier: 27.1.5.1
Parent bin: Multi-process regulation > circadian clock system > morning element regulation

Genes assigned to this bin (2):
- ATAN11 (Transducin/WD40 repeat-like superfamily protein)
- LWD2 (Transducin/WD40 repeat-like superfamily protein)
